Lipoate Biosynthesis and Incorporation I (SMP0122263, PW123571)

Organism: Pseudomonas aeruginosa
Category: Metabolic
Propagated by homology from PW002107

Description:
Lipoate is an essential cofactor for key enzymes of oxidative metabolism. Mechanism of lipoate biosynthesis is similar to biotin biosynthesis. Octanoyltransferase facilitates the tranfer of octanoate moiety from octanoate-ACP to particular lysyl residues in lipoate-dependent enzymes. This process regenerates the acyl-carrier in the process, and create an octanylated domains in lipoate-dependent enzymes. Lipoyl synthase combines with S-adenosyl-L-methionine to generate an active lipoylated domain by converting the octanoyl side chain to an active lipoyl. Lipoyl synthase also split S-Adenosyl methionine (AdoMet) into 5'-deoxyadenosyl radical (later becomes 5'-deoxyadenosine by abstracting a hydrogen from a C-H bond) and L-methionine. L-methionine will undergo S-Adenosyl-L-Methionine Biosynthesis.

Proteins:
Oxidized ferredoxin; Reduced ferredoxin; an acetyl-[acp]; Octanoyltransferase (lipB, A6V0B3); Protein N6-(lipoyl)lysine; Lipoyl synthase (lipA, B7V9C1)

Metabolites:
5'-Deoxyadenosine; Hydrogen Ion; L-Methionine; S-Adenosylmethionine; a [lipoyl-carrier protein] N6-octanoyl-L-lysine; a [lipoyl-carrier protein]-L-lysine; a holo-[acyl-carrier protein]; a sulfurated [sulfur carrier]; an unsulfurated [sulfur carrier]

Reactions and transport:
1. a [lipoyl-carrier protein]-L-lysine + an acetyl-[acp] => a holo-[acyl-carrier protein] + Hydrogen Ion + a [lipoyl-carrier protein] N6-octanoyl-L-lysine; catalysed by Octanoyltransferase (lipB); EC 2.3.1.181
2. 2 Reduced ferredoxin + a [lipoyl-carrier protein] N6-octanoyl-L-lysine + 2 a sulfurated [sulfur carrier] + 2 S-Adenosylmethionine => 2 an unsulfurated [sulfur carrier] + 2 Oxidized ferredoxin + Protein N6-(lipoyl)lysine + 2 5'-Deoxyadenosine + 2 L-Methionine; catalysed by Lipoyl synthase (lipA)

Linked pathways:
Palmitate Biosynthesis via an acetyl-[acp]; S-Adenosyl-L-Methionine Biosynthesis (SMP0000857) via L-Methionine